Ether lipid biosynthesis in Papilio machaon

Class: Glycerolipid metabolism. Proteins placed by automatic annotation (unreviewed entries).

Member: alkylglycerone-phosphate synthase (EC 2.5.1.26). Genes: RR48_03062 (A0A0N1I8N4), RR48_05439 (A0A0N1IGZ9)
  a long chain fatty alcohol + a 1-acylglycerone 3-phosphate = a 1-O-alkylglycerone 3-phosphate + a long-chain fatty acid + H(+) [RHEA:36171]
